Amino acid metabolism > amino acid degradation > threonine
Oryza sativa Japonica Group, MapMan bin assignment (MapMan store resource 541)

Identifier: 4.6.5
Parent bin: Amino acid metabolism > amino acid degradation
Child terms with annotated genes: Amino acid metabolism > amino acid degradation > threonine > threonine aldolase (2); Amino acid metabolism > amino acid degradation > threonine > threonine dehydratase (1)

Amino acid metabolism > amino acid degradation > threonine > threonine aldolase (2):
LOC4336402, LOC_Os06g04630

Amino acid metabolism > amino acid degradation > threonine > threonine dehydratase (1):
- LOC4333898 (threonine dehydratase 1 biosynthetic, chloroplastic)
